Organism: Escherichia coli Nissle 1917
Source: ECOL316435-WGSCyc 22.0 (computationally predicted pathway/genome database)

Steps:
1. choline + an oxidized electron acceptor => betaine aldehyde + a reduced electron acceptor (EC 1.1.99.1)
   enzyme: Choline dehydrogenase, encoded by GNBM-3514
2. betaine aldehyde + NAD+ + H2O => 2 H+ + glycine betaine + NADH (EC 1.2.1.8)
   enzyme: Betaine aldehyde dehydrogenase, encoded by GNBM-3515

Genes (2): GNBM-3514, GNBM-3515

Pathway name: choline degradation I

Identifier: CHOLINE-BETAINE-ANA-PWY
Synonyms: choline betaine anabolism
Pathway class: Choline Degradation
Part of: choline-O-sulfate degradation
Evidence: computational
